One subsystem of EMBL GEMs Lysinibacillus sinduriensis BLB 1 JCM 15800, a genome-scale metabolic model of Lysinibacillus sinduriensis BLB 1 JCM 15800: 11 reactions and 16 genes.
The model file names no subsystems; reactions are grouped by the subsystem or pathway that their identifiers have in BiGG, VMH, KEGG or MetaCyc, so a group may be only a fragment of its pathway.

1. Oxoglutarate dehydrogenase (dihydrolipoamide S-succinyltransferase), EC 2.3.1.61
   CoA + S Succinyldihydrolipoamide => Succinyl-CoA + Dihydrolipoamide  (cytosol)
   Genes: WP_036198509.1

2. Succinyl-CoA synthetase (ADP-forming), EC 6.2.1.5
   ATP + CoA + Succinate <=> ADP + Phosphate + Succinyl-CoA  (cytosol)
   Genes: WP_036202940.1 and WP_036202943.1

3. Fumarase, EC 4.2.1.2
   Fumarate + H2O <=> L-Malate  (cytosol)
   Genes: WP_036197657.1 or WP_036198096.1

4. Malate dehydrogenase, EC 1.1.1.37
   L-Malate + NAD+ <=> H+ + NADH + Oxaloacetate  (cytosol)
   Genes: WP_036198671.1

5. Citrate synthase, EC 2.3.3.3
   Acetyl-CoA + H2O + Oxaloacetate => Citrate + CoA + H+  (cytosol)
   Genes: WP_036198667.1

6. Aconitase, EC 4.2.1.3
   Citrate <=> Isocitrate  (cytosol)
   Genes: WP_036201452.1

7. Isocitrate dehydrogenase (NADP), EC 1.1.1.42
   Isocitrate + NADP+ <=> 2-Oxoglutarate + CO2 + NADPH  (cytosol)
   Genes: WP_036198669.1

8. 2-Oxogluterate dehydrogenase, EC 2.3.1.61
   2-Oxoglutarate + CoA + NAD+ => CO2 + NADH + Succinyl-CoA  (cytosol)
   Genes: WP_036198508.1 and WP_036198509.1 and WP_036202597.1

9. 2 oxoglutarate decarboxylase, EC 4.1.1.71
   2-Oxoglutarate + H+ => CO2 + Succinic semialdehyde  (cytosol)
   Genes: WP_036197350.1

10. Malate dehydrogenase (ubiquinone 8 as acceptor)
   L-Malate + Ubiquinone-8 => Oxaloacetate + Ubiquinol-8  (cytosol)
   Genes: WP_036201378.1

11. Succinate dehydrogenase, EC 1.3.5.1
   FADH2 + Fumarate => FAD + Succinate  (cytosol)
   Genes: WP_036198753.1 and WP_036198754.1 and WP_036198755.1

Subsystem: Citric Acid Cycle